Organism: Actinomarinicola tropica SCSIO 58843, genome GCF_009650215.1 (Actinomycetota); 8 of 13 orthologous groups of one pathway present.

- PanB, Ketopantoate hydroxymethyltransferase (COG0413; EC 2.1.2.11): GH723_RS18210 (WP_153760978.1, 286 aa)
- PanE, Ketopantoate reductase (COG1893; EC 1.1.1.169): GH723_RS15525 (WP_153760498.1, 320 aa)
- PanD, Aspartate 1-decarboxylase (COG0853; EC 4.1.1.11): GH723_RS06145 (WP_153758828.1, 118 aa)
- GadA, Aspartate 1-decarboxylase (COG0076; EC 4.1.1.11): GH723_RS00780 (WP_153757869.1, 411 aa), GH723_RS01625 (WP_229022960.1, 495 aa)
- PanC, Pantothenate synthetase (pantoate--beta-alanine ligase, AMP-forming) (COG0414; EC 6.3.2.1): GH723_RS16055 (WP_153760598.1, 289 aa)
- CoaBC, Phosphopantothenoylcysteine synthetase (COG0452; EC 4.1.1.36;EC 6.3.2.5): GH723_RS08790 (WP_153759295.1, 400 aa)
- CoaD, Phosphopantetheine adenylyltransferase (COG0669; EC 2.7.7.3): GH723_RS06790 (WP_153758946.1, 162 aa)
- CoaE, Dephospho-CoA kinase (COG0237; EC 2.7.1.24): GH723_RS10385 (WP_153759579.1, 201 aa)
Not found in this genome: aPPS (COG1701), CoaA (COG1072), PanK (COG5146), PoK (COG1829), CAB4 (COG1019)

Pathway or system: Pantothenate/CoA biosynthesis.
